Organism: Streptomyces apricus. Proteins placed by automatic annotation (unreviewed entries).

Sub-pathway: malonyl-CoA from acetyl-CoA
Step 1 of 1: acetyl-CoA carboxytransferase (EC 2.1.3.15). Genes: FGF04_25265 (A0A5B0ASN5)
  N(6)-carboxybiotinyl-L-lysyl-[protein] + acetyl-CoA = N(6)-biotinyl-L-lysyl-[protein] + malonyl-CoA [RHEA:54728]

Pathway: malonyl-CoA biosynthesis (lipid metabolism) in Streptomyces apricus.
